One subsystem of Path2Models BMID000000140327, a genome-scale metabolic model of Acyrthosiphon pisum: 3 reactions and 1 gene.
The model assigns no subsystems; reactions are grouped by the KEGG pathway of their KEGG reaction, so a group may be only a fragment of its pathway. Arrows are two-way because the pipeline did not curate directions.

1. Donor:hydrogen-peroxide oxidoreductase, EC 1.11.1.21, 1.11.1.7
   4-hydroxycinnamyl alcohol ⇌ p-hydroxyphenyl lignin  (intracellular)
   Genes: LOC100169345

2. Donor:hydrogen-peroxide oxidoreductase, EC 1.11.1.21, 1.11.1.7
   coniferol ⇌ guaiacyl lignin  (intracellular)
   Genes: LOC100169345

3. Donor:hydrogen-peroxide oxidoreductase, EC 1.11.1.21, 1.11.1.7
   sinapyl alcohol ⇌ syringal lignin  (intracellular)
   Genes: LOC100169345

Subsystem: Phenylpropanoid biosynthesis